Carbohydrate-active enzymes of one genome, by CAZy family (locus or protein name [GenBank protein]).
Glycoside Hydrolases (GH) in 29 proteins; GlycosylTransferases (GT) in 37 proteins; Carbohydrate Esterases (CE) in 2 proteins; Carbohydrate-Binding Modules (CBM) in 6 proteins

GH3
  AA0Z93_21260 (NagZ) [XNQ60434.1]
  AA0Z93_03300 (BglX) [XNQ58906.1]
GH5
  AA0Z93_17570 [XNQ57458.1]
  AA0Z93_14775 [XNQ60391.1]
GH13
  AA0Z93_20765 [XNQ58065.1]
  AA0Z93_20660 [XNQ58044.1]
  AA0Z93_17765 (TreS) [XNQ57492.1]
  AA0Z93_17765 (TreS) [XNQ57492.1]
  AA0Z93_20760 (TreS) [XNQ58064.1]
  AA0Z93_20760 (TreS) [XNQ58064.1]
GH15
  AA0Z93_17175 [XNQ60407.1]
  AA0Z93_16670 [XNQ57291.1]
  AA0Z93_16670 [XNQ57291.1]
GH17
  AA0Z93_02430 [XNQ60451.1]
  AA0Z93_02430 [XNQ60451.1]
GH17+GT2
  AA0Z93_03070 [XNQ58862.1]
GH19
  AA0Z93_00015 [XNQ58291.1]
  AA0Z93_21800 [XNQ58260.1]
GH23
  AA0Z93_21325 [XNQ58171.1]
  AA0Z93_12995 (MltF) [XNQ60378.1]
  AA0Z93_00200 [XNQ58327.1]
GH23+CBM50
  AA0Z93_16390 [XNQ57244.1]
GH50
  AA0Z93_13645 [XNQ56752.1]
GH73
  AA0Z93_01335 (FlgJ) [XNQ58542.1]
GH77
  AA0Z93_20655 (MalQ) [XNQ58043.1]
GH88
  AA0Z93_04570 [XNQ59132.1]
GH102
  AA0Z93_04975 [XNQ59207.1]
GH103
  AA0Z93_09880 (MltB) [XNQ60109.1]
  AA0Z93_09920 [XNQ60117.1]
GH186
  AA0Z93_05270 [XNQ59262.1]
GT1
  AA0Z93_18370 [XNQ57604.1]
GT2
  AA0Z93_05265 (MdoH) [XNQ59261.1]
  AA0Z93_18560 [XNQ57640.1]
  AA0Z93_12760 [XNQ56582.1]
  AA0Z93_01925 [XNQ58650.1]
  AA0Z93_01925 [XNQ58650.1]
  AA0Z93_01930 [XNQ58651.1]
  AA0Z93_01930 [XNQ58651.1]
  AA0Z93_17950 [XNQ57526.1]
  AA0Z93_17955 [XNQ57527.1]
  AA0Z93_04820 [XNQ59178.1]
GT4
  AA0Z93_12865 [XNQ60376.1]
  AA0Z93_11180 [XNQ56283.1]
  AA0Z93_05500 [XNQ59307.1]
  AA0Z93_17965 [XNQ60415.1]
  AA0Z93_17965 [XNQ60415.1]
  AA0Z93_04825 [XNQ59179.1]
  AA0Z93_01880 [XNQ58643.1]
  AA0Z93_04845 [XNQ59183.1]
  AA0Z93_01885 [XNQ58644.1]
GT4+GT4+GT4
  AA0Z93_02000 [XNQ58665.1]
GT5
  AA0Z93_20645 (GlgA) [XNQ58041.1]
GT9
  AA0Z93_05505 (WaaC) [XNQ59308.1]
  AA0Z93_05510 (WaaF) [XNQ59309.1]
GT19
  AA0Z93_02945 (LpxB) [XNQ58837.1]
GT28
  AA0Z93_11805 (MurG) [XNQ56397.1]
GT30
  AA0Z93_04765 (WaaA) [XNQ59168.1]
GT35
  AA0Z93_05305 [XNQ59269.1]
GT41
  AA0Z93_12970 [XNQ56622.1]
  AA0Z93_12970 [XNQ56622.1]
GT51
  AA0Z93_05975 (MtgA) [XNQ59398.1]
  AA0Z93_03835 (MrcB) [XNQ58999.1]
  AA0Z93_10230 (PbpC) [XNQ60179.1]
  AA0Z93_06155 [XNQ59432.1]
GT104
  AA0Z93_15155 (EarP) [XNQ57023.1]
GT119
  AA0Z93_11800 (FtsW) [XNQ60369.1]
  AA0Z93_11800 (FtsW) [XNQ60369.1]
  AA0Z93_09875 (RodA) [XNQ60353.1]
GT121
  AA0Z93_04805 [XNQ59175.1]
  AA0Z93_04805 [XNQ59175.1]
GTnc
  AA0Z93_01935 [XNQ58652.1]
  AA0Z93_01110 [XNQ58499.1]
  AA0Z93_01110 [XNQ58499.1]
CE4
  AA0Z93_00415 (PuuE) [XNQ58366.1]
CE11
  AA0Z93_11835 (LpxC) [XNQ56403.1]
CBM48+GH13
  AA0Z93_20755 (GlgB) [XNQ58063.1]
  AA0Z93_20755 (GlgB) [XNQ58063.1]
  AA0Z93_20670 (GlgX) [XNQ58046.1]
  AA0Z93_20650 (TreZ) [XNQ58042.1]
CBM50
  AA0Z93_04630 [XNQ59143.1]
  AA0Z93_04630 [XNQ59143.1]
  AA0Z93_02865 [XNQ58822.1]

The entry described above is Pseudomonas phoenicis 1P02AnB.